Carbohydrate metabolism > nucleotide sugar biosynthesis > UDP-N-acetylglucosamine biosynthesis > de novo biosynthesis > N-acetylglucosamine-phosphate mutase
Elaeis guineensis, MapMan bin assignment (PLAZA 5.0)

Identifier: 3.13.9.1.3
Parent bin: Carbohydrate metabolism > nucleotide sugar biosynthesis > UDP-N-acetylglucosamine biosynthesis > de novo biosynthesis

Genes assigned to this bin (1):
- p5.00_sc00002_p0039
